Pyridoxal 5'-phosphate biosynthesis in Virgibacillus necropolis

Class: Cofactor biosynthesis. Proteins placed by automatic annotation (unreviewed entries).

Member: pyridoxal 5'-phosphate synthase (glutamine hydrolyzing) (EC 4.3.3.6). Genes: pdxS (CFK40_01575, A0A221M821)
  aldehydo-D-ribose 5-phosphate + D-glyceraldehyde 3-phosphate + L-glutamine = pyridoxal 5'-phosphate + L-glutamate + phosphate + 3 H2O + H(+) [RHEA:31507]
Member: pyridoxal 5'-phosphate synthase (glutamine hydrolyzing) (EC 4.3.3.6); glutaminase (EC 3.5.1.2). Genes: pdxT (CFK40_01570, A0A221M829)
  aldehydo-D-ribose 5-phosphate + D-glyceraldehyde 3-phosphate + L-glutamine = pyridoxal 5'-phosphate + L-glutamate + phosphate + 3 H2O + H(+) [RHEA:31507]
  L-glutamine + H2O = L-glutamate + NH4(+) [RHEA:15889]
